Type I collagen synthesis in the context of osteogenesis imperfecta
Bos taurus pathway, WikiPathways WP4786
This pathway was inferred from Homo sapiens pathway WP4786.gpml (WP4786_r140190) with a 97.0% conversion rate.
Classified as: osteogenesis imperfecta; disease pathway

Type I collagen — the major protein component of the extracellular matrix in bone, skin and tendon — is mainly secreted by osteoblasts, dermal fibroblasts and tenocytes. Despite the relatively simple structure of the collagen triple helix, the biosynthesis of type I procollagen is extremely complex, involving multiple steps and requiring an ensemble of proteins for post-translational modifications, folding, transport, secretion and quality control. The COL1A1 and COL1A2 transcripts are translated in the rough endoplasmic reticulum (rER), and the α(I)‑chains undergo a series of post-translational modifications. Helical prolines in position Y of the Gly-Xaa-Yaa repeat are hydroxylated in position C4 by prolyl 4‑hydroxylase 1 (P4H1), whereas specific prolines in the X positions are 3‑hydroxylated by P3H1 and P3H2. Some lysine residues are hydroxylated by lysyl hydroxylases (LH1 and LH2, encoded by PLOD1 and PLOD2 respectively), and glycosylation of hydroxylysines into galactosyl-hydroxylysine and glucosyl-galactosyl-hydroxylysine is catalysed by procollagen galactosyltransferase 1 and procollagen glucosyltransferase 1. After synthesis of the carboxy-terminal propeptide, it forms intra-chain disulfide bonds and remains attached to the rER membrane. Selection and association of the correct chains into a triple helix occur by diffusion of the C-propeptides attached to the rER membrane. A nucleus for triple helix formation is formed that staggers the chains in the correct order and initiates triple helix formation. Protein disulfide isomerase catalyses inter-chain disulfide bond formation, which stabilize the folding nucleus. Hydroxylation of proline residues and some lysine residues continues and triple helix formation proceeds from the C-terminal end towards the amino-terminal end. During this phase, 65 kDa FK506‑binding protein (FKBP65; encoded by FKBP10) and a complex formed by P3H1 — CRTAP– PPIase B (peptidyl-prolyl cis–trans isomerase B) — seem to play a crucial part. The complex is involved in the Hydroxylation of proline 986 of the collagen α1(I)-chain and α1(II)-chain and proline 707 of the α2(I)-chain, which are thought to be important for supramolecular assembly of collagen fibrils and to serve as binding sites for chaperones or small leucine-rich proteoglycans. Beyond its prolyl 3‑hydroxylase activity, the complex functions as a PPIase and chaperone for collagen folding. Indeed, the fast propagation of the triple helix requires the isomerization of cis peptide bonds that convert proline residues into trans configuration, mainly by PPIase B24. When most of the helix is folded, the N-propeptides associate and form the small triple helix within this domain. The newly formed triple helix is stabilized by serpin H1 (also known as HSP47; encoded by SERPINH1) and FKBP65. Further modifications occur during transport from the rER to the Golgi apparatus in special coat protein complex vesicles that contain melanoma inhibitory activity protein 3 (also known as TANGO1, encoded by MIA) and through the Golgi stack by cisternal maturation. Serpin H1 also has binding sites along the helical portion of the molecule and assists shuttling of folded collagen into the cis-Golgi. These biosynthetic steps depend on a proper rER environment (for example, optimal calcium levels and redox potential), and the quality-control mechanisms can lead to the activation of the unfolded protein response using the ER-associated degradation pathway or the autophagy-mediated lysosomal degradation system to eliminate molecules that were not properly folded. Once secreted, the propeptides of procollagen are cleaved by a disintegrin and metalloproteinase with thrombospondin motifs 2 (ADAMTS2) and bone morphogenetic protein 1 (BMP1) into mature type I collagen. This initiates collagen fibre formation and these fibrils are stabilized by crosslink formation, in which certain lysine and hydroxylysine residues in the triple helix and the  telopeptides are oxidized by lysyl oxidases and converted into allysine and hydroxyallysine. These residues then initially form divalent crosslinks that convert into mature trivalent pyridinoline and pyrrole crosslinks to stabilize the fibril structure in tissues.

Bone formation consists of the secretion of bone extracellular matrix components (mainly type I collagen) by osteoblasts. The unmineralized bone matrix (osteoid) subsequently becomes mineralized. In addition, osteoblasts and osteocytes release many cytokines, including receptor activator of nuclear factor-κB ligand (RANKL; also known as TNFSF11) and osteoprotegerin (OPG, encoded by TNFRSF11B), which regulate bone resorption by osteoclasts. RANKL acts on osteoclast precursor cells by binding to receptor activator of nuclear factor-κB (RANK; also known as TNFRSF11A) on their surface, thereby favouring their differentiation to osteoclasts. OPG, by interacting with RANKL, prevents the binding of RANKL to RANK. Some osteoblasts become embedded in the mineralized bone matrix and differentiate to osteocytes, which produce, among other factors, sclerostin, an inhibitor of the WNT pathway that is known to stimulate bone formation by stimulating osteoblast activity.

Linked with a dotted arrow to the GeneProduct nodes are diseases caused by mutation in the respective gene.

Adapted from [5]

Interactions (the order is not curated; it follows the arrows of the diagram):
1. TMEM38B -> OMIM:615066 Osteogenesis Imperfecta, Type XIV (dashed line)
2. K⁺ is linked to K⁺ (catalysed by TMEM38B)
3. Ca²⁺ is linked to Ca²⁺ (catalysed by ITPR1)
4. COL1A1 -> OMIM:166200 Osteogenesis imperfecta, type I; OMIM:166210 Osteogenesis imperfecta, type II; OMIM:259420 Osteogenesis imperfecta, type III; OMIM:166220 Osteogenesis imperfecta, type IV; OMIM:114000 Caffey disease (dashed line)
5. COL1A1 => Modified alpha1 chain (catalysed by PLOD2, P4HA2, P4HA1, PLOD1, COLGALT1, P4HB)
6. Modified alpha1 chain => alpha1 chain with chaperones (catalysed by SERPINH1)
7. alpha1 chain with chaperones => Triple helix
8. Triple helix => Stabilised triple helix (catalysed by SERPINH1, FKBP10)
9. Stabilised triple helix => Triple helix (catalysed by MIA3)
10. Triple helix -> Triple helix
11. Triple helix => Mature type I collagen (catalysed by BMP1, ADAMTS2)
12. Mature type I collagen => Stabilised fibrils (catalysed by LOX)
13. COL1A2 -> OMIM:166210 Osteogenesis imperfecta, type II; OMIM:259420 Osteogenesis imperfecta, type III; OMIM:166220 Osteogenesis imperfecta, type IV (dashed line)
14. COL1A2 => modified alpha2 chain (dashed line)
15. modified alpha2 chain => Triple helix
16. COL1A1 => alpha1 chain with chaperones (dashed line)
17. alpha1 chain with chaperones => Triple helix (catalysed by CRTAP:P3H1:PPIB complex; PMID 17055431, 15044469, 19940144, 21670757)
18. Regulatory Proteins => Regulatory proteins transported from ER membrane in times of ER stress (catalysed by CREB3L1)
19. P4HB -> OMIM:112240 Cole-Carpenter syndrome 1 (dashed line)
20. (MBTPS1, MBTPS2) cleaves Regulatory proteins transported from ER membrane in times of ER stress
21. P3H1 -> OMIM:610915 Osteogenesis imperfecta, type VIII (dashed line)
22. CRTAP -> OMIM:610682 Osteogenesis imperfecta, type VII (dashed line)
23. MBTPS2 -> OMIM:301014 Osteogenesis imperfecta, type XIX (dashed line)
24. CREB3L1 -> OMIM:616229 Osteogenesis imperfecta, type XVI (dashed line)
25. PPIB -> OMIM:259440 Osteogenesis imperfecta, type IX (dashed line)
26. BMP1 -> OMIM:614856 Osteogenesis imperfecta, type XIII (dashed line)
27. PLOD1 -> OMIM:225400 Ehlers-Danlos syndrome, kyphoscoliotic type, 1 (dashed line)
28. PLOD2 -> OMIM:609220 Bruck syndrome 2 (dashed line)
29. SERPINH1 -> OMIM:613848 Osteogenesis imperfecta, type X (dashed line)
30. FKBP10 -> OMIM:610968 Osteogenesis imperfecta, type XI; OMIM:259450 Bruck syndrome 1 (dashed line)
31. SP7 -> osteoblast-specific transcription factor essential for bone development (dashed line)
32. SP7 -> OMIM:613849 Osteogenesis imperfecta, type XII (dashed line)
33. IFITM5 -> Unknown crucial role during bone mineralization, hypothesized interaction with PEDF (SERPINH1) (dashed line)
34. IFITM5 -> OMIM:610967 Osteogenesis imperfecta, type V (dashed line)
35. LRP5 -> OMIM:166710 Osteoporosis; OMIM:144750 Endosteal Hyperostosis, Autosomal Dominant; OMIM:259770 Osteoporosis-Pseudoglioma Syndrome (dashed line)
36. TNFRSF11A -> OMIM:174810 Familial Expansile Osteolysis; OMIM:612301 Osteopetrosis, Autosomal Recessive 7; OMIM:224300 Dysosteosclerosis (dashed line)
37. TNFRSF11A => Differentiation to osteoclasts
38. TNFSF11 binds TNFRSF11B
39. TNFSF11 -> OMIM:259710 Osteopetrosis, autosomal recessive 2 (dashed line)
40. TNFRSF11B -> OMIM:239000 Paget disease of bone 5, juvenile-onset (dashed line)
41. SERPINF1 -| WNT1
42. SERPINF1 -> OMIM:613982 Osteogenesis imperfecta, type VI (dashed line)
43. WNT1 binds FZD1:LRP6:LRP5 complex
44. WNT1 -> OMIM:615220 Osteogenesis imperfecta, type XV (dashed line)
45. FZD1:LRP6:LRP5 complex stimulates Osteoblast differentiation (bone formation)

Also drawn, without a connecting line: P3H2

Genes and proteins (33): CREB3L1, ITPR1, CRTAP, SP7, P4HA2, P4HA1, TNFRSF11B, TNFRSF11A, MBTPS1, FZD1, BMP1, TNFSF11, LRP6, PLOD2, ADAMTS2, PLOD1, WNT1, TMEM38B, LOX, SERPINH1, COL1A1, P3H1, LRP5, SERPINF1, MIA3, FKBP10, COL1A2, MBTPS2, COLGALT1, PPIB, P4HB, IFITM5, P3H2

Metabolites: K⁺, Ca²⁺

Diagram labels: Cytoplasm; Rough endoplasmic reticulum; Extracellular space; necessary for intracellular calcium flux and involved in cell differentiation; Collagen synthesis; Golgi apparatus; Alpha chains combined to form triple helix; Cleavage of propeptides of procollagen
References:
- Vranka JA et al. (2004) Prolyl 3-hydroxylase 1, enzyme characterization and identification of a novel family of enzymes. J Biol Chem. PMID 15044469
- Weis MA et al. (2010) Location of 3-hydroxyproline residues in collagen types I, II, III, and V/XI implies a role in fibril supramolecular assembly. J Biol Chem. PMID 19940144
- Forlino A et al. (2011) New perspectives on osteogenesis imperfecta. Nat Rev Endocrinol. PMID 21670757
- Marini JC et al. (2017) Osteogenesis imperfecta. Nat Rev Dis Primers. PMID 28820180
- Morello R et al. (2006) CRTAP is required for prolyl 3- hydroxylation and mutations cause recessive osteogenesis imperfecta. Cell. PMID 17055431